Heme biosynthesis in Candidatus Campbellbacteria bacterium GW2011 OD1 34 28

Genome GCA_001029775.1 (Other_Bacteria); 1 of 14 orthologous groups present.

- GlnS, Glutamyl-tRNA synthetase (COG0008; EC 6.1.1.17): UR58_C0001G0544 (AKM84261.1, 449 aa)
  tRNA(Glu) + L-glutamate + ATP = L-glutamyl-tRNA(Glu) + AMP + diphosphate
Not found in this genome: HemA (COG0373), HemL (COG0001), HemB (COG0113), HemC (COG0181), HemD (COG1587), HemE (COG0407), HemF (COG0408), HemN (COG0635), FldA (COG0716), HemY (COG1232), HemJ (COG1981), HemH (COG0276), CysG2 (COG1648)
